Bacillus subtilis SRCM103835

Carbohydrate-active enzymes of this genome, by CAZy family (locus or protein name [GenBank protein]).
Taxonomy ID: 1423
Lineage: cellular organisms; Bacteria; Bacillati; Bacillota; Bacilli; Caryophanales; Bacillaceae; Bacillus; group; Bacillus subtilis
Glycoside Hydrolases (GH) in 52 proteins; GlycosylTransferases (GT) in 44 proteins; Polysaccharide Lyases (PL) in 7 proteins; Carbohydrate Esterases (CE) in 11 proteins; Carbohydrate-Binding Modules (CBM) in 28 proteins

GH1
  ETA18_20635 [QAW22800.1]
  ETA18_02025 (BglC) [QAW19379.1]
  ETA18_21075 [QAW22884.1]
  ETA18_03275 [QAW19601.1]
GH3
  ETA18_01065 (NagZ) [QAW19208.1]
GH4
  ETA18_20240 [QAW22730.1]
  ETA18_04490 [QAW19825.1]
  ETA18_03965 [QAW19723.1]
  ETA18_15480 [QAW21863.1]
GH5+CBM3
  ETA18_09865 [QAW20823.1]
GH11
  ETA18_10270 [QAW20897.1]
GH13
  ETA18_01710 [QAW19321.1]
  ETA18_04280 (TreC) [QAW19784.1]
  ETA18_18085 [QAW22326.1]
  ETA18_16130 [QAW21963.1]
GH13+CBM26
  ETA18_01815 (AmyE) [QAW19340.1]
GH16
  ETA18_20480 (BglS) [QAW22778.1]
GH18
  ETA18_17815 [QAW22275.1]
  ETA18_07585 [QAW20391.1]
GH23
  ETA18_10495 [QAW20931.1]
  ETA18_06340 [QAW23036.1]
GH26
  ETA18_03295 [QAW19605.1]
  ETA18_13445 [QAW21482.1]
GH30
  ETA18_09875 [QAW20825.1]
GH32
  ETA18_19945 [QAW22674.1]
  ETA18_18030 [QAW22317.1]
GH32+CBM66
  ETA18_13775 [QAW21537.1]
GH42
  ETA18_03940 [QAW19718.1]
  ETA18_17870 [QAW22286.1]
GH43
  ETA18_20680 [QAW22809.1]
  ETA18_14730 [QAW21720.1]
GH43+CBM6
  ETA18_09880 (XynD) [QAW20826.1]
GH43+CBM91
  ETA18_09560 [QAW20768.1]
GH46
  ETA18_13700 [QAW21522.1]
GH51
  ETA18_14685 [QAW21711.1]
  ETA18_14570 [QAW21689.1]
GH53
  ETA18_17865 [QAW22285.1]
GH65
  ETA18_18090 [QAW22327.1]
GH68
  ETA18_18025 [QAW22316.1]
GH73
  ETA18_16025 [QAW21944.1]
  ETA18_18730 [QAW22447.1]
GH105
  ETA18_15395 [QAW21848.1]
  ETA18_03900 [QAW19710.1]
GH126
  ETA18_02475 [QAW19465.1]
GH171
  ETA18_01060 [QAW19207.1]
GHnc
  ETA18_04505 [QAW19828.1]
GT1
  ETA18_10650 [QAW20961.1]
  ETA18_03215 [QAW19590.1]
  ETA18_06715 [QAW20222.1]
GT2
  ETA18_19930 [QAW22671.1]
  ETA18_07090 [QAW20295.1]
  ETA18_09520 [QAW23058.1]
  ETA18_07360 [QAW20346.1]
  ETA18_17940 [QAW22300.1]
  ETA18_19890 [QAW22663.1]
  ETA18_04700 [QAW19867.1]
  ETA18_17965 [QAW22305.1]
  ETA18_18610 [QAW22427.1]
  ETA18_04050 [QAW19739.1]
  ETA18_10855 [QAW21001.1]
  ETA18_02490 [QAW19467.1]
  ETA18_17950 [QAW22302.1]
GT4
  ETA18_17960 [QAW22304.1]
  ETA18_18705 [QAW22442.1]
  ETA18_15800 [QAW21925.1]
  ETA18_11305 (BshA) [QAW21086.1]
  ETA18_18635 [QAW22431.1]
  ETA18_16870 [QAW22104.1]
  ETA18_15785 [QAW21922.1]
  ETA18_17970 [QAW22306.1]
  ETA18_18605 [QAW23134.1]
  ETA18_12600 [QAW21324.1]
GT5
  ETA18_15820 (GlgA) [QAW21929.1]
GT8
  ETA18_20145 [QAW22712.1]
GT26
  ETA18_18720 [QAW22445.1]
GT28
  ETA18_11005 [QAW21031.1]
  ETA18_08320 (MurG) [QAW20532.1]
  ETA18_07340 [QAW20342.1]
GT35
  ETA18_15815 [QAW21928.1]
GT51
  ETA18_16245 [QAW21985.1]
  ETA18_05575 [QAW20012.1]
  ETA18_19680 [QAW22624.1]
  ETA18_11235 [QAW21073.1]
GT119
  ETA18_19985 [QAW22682.1]
  ETA18_08315 (SpovE) [QAW20531.1]
  ETA18_08130 [QAW20495.1]
GT122
  ETA18_17955 [QAW22303.1]
GTnc
  ETA18_04045 [QAW19738.1]
  ETA18_04055 [QAW19740.1]
  ETA18_19860 [QAW22657.1]
PL1
  ETA18_04160 [QAW19761.1]
  ETA18_10155 [QAW20876.1]
PL3
  ETA18_18290 [QAW22364.1]
PL9
  ETA18_19120 [QAW22521.1]
PL11
  ETA18_03925 [QAW19715.1]
  ETA18_03930 [QAW19716.1]
PL26
  ETA18_03945 [QAW19719.1]
CE4
  ETA18_06655 [QAW20210.1]
  ETA18_05335 [QAW19969.1]
  ETA18_04360 (PdaA) [QAW19800.1]
  ETA18_00940 (PdaB) [QAW19200.1]
  ETA18_09065 [QAW20678.1]
CE7
  ETA18_01885 [QAW19353.1]
CE9
  ETA18_18320 (NagA) [QAW22370.1]
CE12
  ETA18_20505 [QAW22783.1]
  ETA18_03935 [QAW19717.1]
  ETA18_03910 [QAW19712.1]
CE14
  ETA18_11310 (Bshb1) [QAW21087.1]
CBM34+GH13
  ETA18_18115 [QAW22332.1]
CBM48+GH13
  ETA18_15835 (GlgB) [QAW21932.1]
CBM50
  ETA18_14360 [QAW21648.1]
  ETA18_16880 [QAW22106.1]
  ETA18_14215 [QAW21619.1]
  ETA18_07575 [QAW20389.1]
  ETA18_06980 [QAW20275.1]
  ETA18_07580 [QAW20390.1]
  ETA18_13195 [QAW21438.1]
  ETA18_06840 [QAW20247.1]
  ETA18_07045 [QAW20287.1]
  ETA18_11585 [QAW21141.1]
  ETA18_07725 [QAW23048.1]
CBM50+CBM50
  ETA18_10535 [QAW20939.1]
CBM50+CBM50+CBM50
  ETA18_05220 [QAW19947.1]
CBM50+CBM50+CBM50+CBM50
  ETA18_10645 [QAW20960.1]
CBM50+CBM50+CBM50+CBM50+CBM50
  ETA18_05195 [QAW19942.1]
CBM50+CBM50+CBM50+CBM50+CBM50+GH19
  ETA18_01360 [QAW19256.1]
CBM50+CBM50+GH18
  ETA18_03210 [QAW19589.1]
  ETA18_00110 [QAW19061.1]
CBM63
  ETA18_10145 [QAW20874.1]
CBM68+CBM48+GH13
  ETA18_15305 (PulA) [QAW21831.1]